Organism: Zoysia japonica ssp. nagirizaki
Source: MapMan bin assignment (PLAZA 5.0)

Genes assigned to this bin (4):
Zjn_sc00194.1.g00450.1.am.mk, Zjn_sc00017.1.g02210.1.sm.mk, Zjn_sc00037.1.g03170.1.sm.mk, Zjn_sc00006.1.g01460.1.am.mk

MapMan bin: Protein homeostasis > proteolysis > metallopeptidase activities > FtsH endopeptidase activities > FtsH mitochondrial protease complexes > FtsH3/10 matrix-AAA protease heterodimers > component prohibitin
Identifier: 19.4.5.8.1.2.2
Parent bin: Protein homeostasis > proteolysis > metallopeptidase activities > FtsH endopeptidase activities > FtsH mitochondrial protease complexes > FtsH3/10 matrix-AAA protease heterodimers
